Protein biosynthesis > organelle machinery > mitochondrial ribosome > large ribosomal subunit proteome > component mtRPL19
Oryza alta, MapMan bin assignment (PLAZA 5.0)

Identifier: 17.7.1.1.18
Parent bin: Protein biosynthesis > organelle machinery > mitochondrial ribosome > large ribosomal subunit proteome

Genes assigned to this bin (2):
- GWHGAZTO017094
- GWHGAZTO068814
